Pyridoxine 5'-phosphate biosynthesis in Tepidicella xavieri

Class: Cofactor biosynthesis. Proteins placed by automatic annotation (unreviewed entries).

Sub-pathway: pyridoxine 5'-phosphate from D-erythrose 4-phosphate
Step 3 of 5: phosphoserine transaminase (EC 2.6.1.52). Genes: serC (DFR43_11057, A0A4R6U6J5)
  4-(phosphooxy)-L-threonine + 2-oxoglutarate = (R)-3-hydroxy-2-oxo-4-phosphooxybutanoate + L-glutamate [RHEA:16573]
  O-phospho-L-serine + 2-oxoglutarate = 3-phosphooxypyruvate + L-glutamate [RHEA:14329]
Step 4 of 5: 4-hydroxythreonine-4-phosphate dehydrogenase (EC 1.1.1.262). Genes: pdxA (DFR43_107110, A0A4R6UBN1)
  4-(phosphooxy)-L-threonine + NAD(+) = 3-amino-2-oxopropyl phosphate + CO2 + NADH [RHEA:32275]
Step 5 of 5: pyridoxine 5'-phosphate synthase (EC 2.6.99.2). Genes: pdxJ (DFR43_101167, A0A4R6UJL4)
  3-amino-2-oxopropyl phosphate + 1-deoxy-D-xylulose 5-phosphate = pyridoxine 5'-phosphate + phosphate + 2 H2O + H(+) [RHEA:15265]
